Ubiquinone and other terpenoid-quinone biosynthesis - Ammodytes marinus (lesser sand-eel)
KEGG pathway ammm00130
Organism: Ammodytes marinus (lesser sand-eel)
Derived from the reference map by orthology, which does not show that the pathway is active here.
Only part of this genome's gene assignments is listed here.
Class: Metabolism > Metabolism of cofactors and vitamins

[Reactions]
- 2-Polyprenyl-3-methyl-6-methoxy-1,4-benzoquinone => 2-Polyprenyl-3-methyl-5-hydroxy-6-methoxy-1,4-benzoquinone. 2-Polyprenyl-3-methyl-6-methoxy-1,4-benzoquinone + NADH + Oxygen <=> 2-Polyprenyl-3-methyl-5-hydroxy-6-methoxy-1,4-benzoquinone + NAD+ + H2O (R13408, EC 1.14.13.253). Catalysed by 3-demethoxyubiquinone 3-hydroxylase (NADH): coq7 (307251740).
- L-Tyrosine => 3-(4-Hydroxyphenyl)pyruvate. L-Tyrosine + 2-Oxoglutarate <=> 3-(4-Hydroxyphenyl)pyruvate + L-Glutamate (R00734, EC 2.6.1.5). Catalysed by tyrosine aminotransferase: tat (307250139).
